GMP biosynthesis in Lysinibacillus macroides

Class: Purine metabolism. Proteins placed by automatic annotation (unreviewed entries).

Sub-pathway: GMP from XMP (L-Gln route)
Step 1 of 1: GMP synthase (glutamine-hydrolyzing) (EC 6.3.5.2). Genes: guaA (ADM90_12605, A0A0M9DHU8)
  XMP + L-glutamine + ATP + H2O = GMP + L-glutamate + AMP + diphosphate + 2 H(+) [RHEA:11680]
